Isopentenyl diphosphate biosynthesis via mevalonate pathway in Staphylococcus aureus subsp. aureus USA300

Class: Isoprenoid biosynthesis. Proteins placed by automatic annotation (unreviewed entries).

Other members. Genes: SAUSA300_0574 (A0A0H2XEZ9), mvk (SAUSA300_0572, A0A0H2XHE9)
